Gluconeogenesis in Sulfuricurvum kujiense DSM 16994

Genome GCF_000183725.1 (Campylobacterota); 4 of 6 orthologous groups present.

- PpsA, Phosphoenolpyruvate synthase/pyruvate phosphate dikinase (COG0574; EC 2.7.9.1;EC 2.7.9.2): SULKU_RS05260 (WP_013459902.1, 798 aa)
- PckA, Phosphoenolpyruvate carboxykinase, ATP-dependent (COG1866; EC 4.1.1.49): SULKU_RS11015 (WP_013461047.1, 528 aa)
- Fbp, Fructose-1,6-bisphosphatase (COG0158; EC 3.1.3.11): SULKU_RS07105 (WP_013460270.1, 281 aa)
- SuhB, Archaeal fructose-1,6-bisphosphatase (COG0483; EC 3.1.3.11): SULKU_RS05685 (WP_013459988.1, 242 aa)
Not found in this genome: PckG (COG1274), FbpC (COG3855)
